Protoheme biosynthesis in Candidatus Desulfovibrio trichonymphae

Class: Porphyrin-containing compound metabolism. Proteins placed by automatic annotation (unreviewed entries).

Member: siroheme decarboxylase (EC 4.1.1.111). Genes: ahbA (RSDT_0964, A0A1J1DX78), ahbB (RSDT_1048, A0A1J1E526)
  siroheme + 2 H(+) = 12,18-didecarboxysiroheme + 2 CO2 [RHEA:19093]
